L-methionine biosynthesis via salvage pathway in Triticum aestivum

Class: Amino-acid biosynthesis. Proteins placed by automatic annotation (unreviewed entries).

Sub-pathway: L-methionine from S-methyl-5-thio-alpha-D-ribose 1-phosphate
Step 1 of 6: S-methyl-5-thioribose-1-phosphate isomerase (EC 5.3.1.23). Genes: TraesCS4A02G204000 (A0A3B6HXK9), LOC123091398 (A0A3B6IR05), LOC123096367 (A0A3B6JFM6)
  5-(methylsulfanyl)-alpha-D-ribose 1-phosphate = 5-(methylsulfanyl)-D-ribulose 1-phosphate [RHEA:19989]
Step 3 of 6: acireductone synthase (EC 3.1.3.77); methylthioribulose 1-phosphate dehydratase (EC 4.2.1.109). Genes: LOC123102660 (A0A3B6KBU5), LOC123110845 (A0A3B6LGF5), LOC123119853 (A0A3B6MLH5)
  5-methylsulfanyl-2,3-dioxopentyl phosphate + H2O = 1,2-dihydroxy-5-(methylsulfanyl)pent-1-en-3-one + phosphate [RHEA:21700]
  5-(methylsulfanyl)-D-ribulose 1-phosphate = 5-methylsulfanyl-2,3-dioxopentyl phosphate + H2O [RHEA:15549]
Step 5 of 6: acireductone dioxygenase (Ni(2+)-requiring) (EC 1.13.11.53); acireductone dioxygenase (Fe(2+)-requiring) (EC 1.13.11.54). Genes: C4PK50, LOC100415845 (W5DWS0), ARD (A0A2I4JE52), LOC123066662 (A0A3B5Y606), LOC123144007 (A0A3B5Z4L3), LOC123182941 (A0A3B6A072), LOC123190103 (A0A3B6B379), LOC123130632 (A0A3B6NNU4)
  1,2-dihydroxy-5-(methylsulfanyl)pent-1-en-3-one + O2 = 3-(methylsulfanyl)propanoate + CO + formate + 2 H(+) [RHEA:14161]
  1,2-dihydroxy-5-(methylsulfanyl)pent-1-en-3-one + O2 = 4-methylsulfanyl-2-oxobutanoate + formate + 2 H(+) [RHEA:24504]
Step 5 of 6: acireductone dioxygenase (Fe(2+)-requiring) (EC 1.13.11.54); acireductone dioxygenase (Ni(2+)-requiring) (EC 1.13.11.53). Genes: TraesCS4B02G278000 (A0A3B6IX92), LOC100415845 (A0A3B6JPF1), LOC123130633 (A0A3B6NQA1)
  1,2-dihydroxy-5-(methylsulfanyl)pent-1-en-3-one + O2 = 4-methylsulfanyl-2-oxobutanoate + formate + 2 H(+) [RHEA:24504]
  1,2-dihydroxy-5-(methylsulfanyl)pent-1-en-3-one + O2 = 3-(methylsulfanyl)propanoate + CO + formate + 2 H(+) [RHEA:14161]
